One subsystem of EMBL GEMs Hymenobacter swuensis DY53, a genome-scale metabolic model of Hymenobacter swuensis DY53: 3 reactions and 2 genes.
The model file names no subsystems; reactions are grouped by the subsystem or pathway that their identifiers have in BiGG, VMH, KEGG or MetaCyc, so a group may be only a fragment of its pathway.

1. DCTP deaminase, EC 3.5.4.13
   CTP + H+ + H2O -> Ammonium + UTP  (cytosol)
   Genes: WP_044002526.1

2. ITP:cytidine 5'-phosphotransferase, EC 2.7.1.48
   Cytidine + ITP -> CMP + H+ + IDP  (cytosol)
   Genes: WP_044005047.1

3. Uridine kinase (ITP:Uridine), EC 2.7.1.48
   ITP + Uridine -> H+ + IDP + UMP  (cytosol)
   Genes: WP_044005047.1

Genes: WP_044002526.1, WP_044005047.1

Subsystem: Pyrimidine metabolism